Clusters of the STRING functional association network
Organism: Acidithiobacillus thiooxidans

Mixed, incl. Ribonuclease toxin, BrnT, of type II toxin-antitoxin system, and BrnA antitoxin of type II toxin-antitoxin system: A6M23_07545, GCA_002079865_00004, GCA_002079865_00005, A6M23_07535, GCA_002079865_00007, A6M23_07530, GCA_002079865_00010, A6P07_06780, GCA_002079865_00012, A6P07_05475, GCA_002079865_00073, GCA_002079865_00506, A6M23_04660, A6M23_04655, GCA_002079865_00609, A6M23_04635, A6M23_04630, A6M23_13615, A6P07_19740, GCA_002079865_00686, A6P07_01865, A6P07_01860, GCA_002079865_00732, GCA_002079865_00733, GCA_002079865_01245, GCA_002079865_01246, GCA_002079865_01247, GCA_002079865_01674, GCA_002079865_01675, GCA_002079865_01676, GCA_002079865_01677, xerC_4, A6M23_04135, GCA_002079865_02264, A6M23_18095, A6P07_09270, recF_1, ygfZ, A6M23_20830, A6M23_20845, A6M23_14920, GCA_002079865_03288, A6M23_14935, A6M23_17195, A6P07_00555, GCA_002079865_03691, A6P07_00535, A6P07_00525, A6P07_01595, GCA_002079865_03695, GCA_002079865_03696, GCA_002079865_03697, A6P07_01565
Mixed, incl. BrnA antitoxin of type II toxin-antitoxin system, and Ribonuclease toxin, BrnT, of type II toxin-antitoxin system: A6M23_07545, GCA_002079865_00004, GCA_002079865_00005, A6M23_07535, GCA_002079865_00007, A6M23_07530, GCA_002079865_00010, A6P07_06780, GCA_002079865_00012, A6P07_05475, GCA_002079865_00073, GCA_002079865_00609, A6M23_04635, A6M23_04630, A6P07_01865, A6P07_01860, GCA_002079865_00732, GCA_002079865_00733, GCA_002079865_01245, GCA_002079865_01246, GCA_002079865_01674, GCA_002079865_01675, GCA_002079865_01676, GCA_002079865_01677, xerC_4, A6P07_00555, GCA_002079865_03691, A6P07_00535, A6P07_00525, A6P07_01595, GCA_002079865_03695, GCA_002079865_03696, GCA_002079865_03697, A6P07_01565
Mixed, incl. Ribonuclease toxin, BrnT, of type II toxin-antitoxin system, and BrnA antitoxin of type II toxin-antitoxin system: A6M23_07545, GCA_002079865_00004, GCA_002079865_00005, A6M23_07535, GCA_002079865_00007, A6M23_07530, GCA_002079865_00010, A6P07_06780, GCA_002079865_00012, A6P07_05475, GCA_002079865_00073, GCA_002079865_00609, A6M23_04635, A6M23_04630, A6P07_01865, A6P07_01860, GCA_002079865_00732, GCA_002079865_00733, GCA_002079865_01245, GCA_002079865_01246, GCA_002079865_01674, GCA_002079865_01675, GCA_002079865_01676, GCA_002079865_01677, xerC_4, GCA_002079865_03697
Mixed, incl. Ribonuclease toxin, BrnT, of type II toxin-antitoxin system, and BrnA antitoxin of type II toxin-antitoxin system: A6P07_05475, GCA_002079865_00073, GCA_002079865_00609, A6M23_04635, A6M23_04630, A6P07_01865, A6P07_01860, GCA_002079865_00732, GCA_002079865_00733, GCA_002079865_01245, GCA_002079865_01246, GCA_002079865_01676, GCA_002079865_03697
BrnA antitoxin of type II toxin-antitoxin system, and Ribonuclease toxin, BrnT, of type II toxin-antitoxin system: A6P07_01865, A6P07_01860, GCA_002079865_00732, GCA_002079865_00733, GCA_002079865_01245, GCA_002079865_01246, GCA_002079865_01676, GCA_002079865_03697
Thioredoxin domain: resA_1, trxA_1, trxB, Pgdx, tsaA, prxU
DNA replication initiation, and BrnA antitoxin of type II toxin-antitoxin system: GCA_002079865_00004, GCA_002079865_00005, A6M23_07535, GCA_002079865_00007, A6M23_07530
Mixed, incl. Protein of unknown function DUF4926, and BrnA antitoxin of type II toxin-antitoxin system: A6P07_00535, A6P07_00525, A6P07_01595, GCA_002079865_03695, GCA_002079865_03696
Mostly uncharacterized, incl. FIST, C-domain, and Modified amino acid binding: GCA_002079865_00506, A6M23_04660, A6M23_04655, A6M23_13615, A6P07_19740, GCA_002079865_00686, A6M23_04135, GCA_002079865_02264, A6M23_18095, A6P07_09270, recF_1, ygfZ, A6M23_20830, A6M23_20845, A6M23_14920, GCA_002079865_03288, A6M23_14935, A6M23_17195
Mixed, incl. Nuclease, putative, TT1808, and SCP2 sterol-binding domain superfamily: A6M23_04135, GCA_002079865_02264, A6M23_18095, A6M23_14920, GCA_002079865_03288, A6M23_14935
Mixed, incl. Ribonuclease toxin BrnT superfamily, and CopG antitoxin of type II toxin-antitoxin system: GCA_002079865_00506, A6M23_04660, A6M23_04655, A6P07_19740, GCA_002079865_00686
Mostly uncharacterized, incl. Protein of unknown function (DUF1778), and N-acetyltransferase activity: hipA_1, GCA_002079865_00305, GCA_002079865_00306, GCA_002079865_00307, GCA_002079865_00308, GCA_002079865_00523, GCA_002079865_00524, GCA_002079865_00525, niaR, GCA_002079865_00674, GCA_002079865_00675, GCA_002079865_00676, GCA_002079865_00753, GCA_002079865_00754, mshD, GCA_002079865_01261, A6M23_05340, ycgJ, A6M23_05360, A6M23_05365, A6M23_05370, GCA_002079865_01316, GCA_002079865_01441, GCA_002079865_01442, A6M23_05065, A6M23_05070, A6M23_05080, A6M23_05085, GCA_002079865_01448, A6M23_05090, GCA_002079865_01845, yqjI, A6M23_08820, hipA_2, A6M23_08810, A6M23_08805, GCA_002079865_01863, A6M23_08800, A6M23_08795, A6M23_08790, A6M23_08785, GCA_002079865_02234, GCA_002079865_02235, GCA_002079865_02236, GCA_002079865_02239, RfbU-2, A6M23_12265, YhiN, A6M23_06125, hipA_3, A6M23_06130, GCA_002079865_03949, GCA_002079865_03950
Mixed, incl. Protein of unknown function (DUF1778), and N-acetyltransferase activity: GCA_002079865_00523, GCA_002079865_00524, GCA_002079865_00525, niaR, GCA_002079865_00674, GCA_002079865_00675, GCA_002079865_00676, mshD, GCA_002079865_01261, A6M23_05340, ycgJ, A6M23_05360, A6M23_05365, A6M23_05370, GCA_002079865_01316, GCA_002079865_01845, yqjI, A6M23_08810, A6M23_08805, GCA_002079865_01863, A6M23_08800, A6M23_08795, A6M23_08790, A6M23_08785, GCA_002079865_02234, GCA_002079865_02235, GCA_002079865_02236, GCA_002079865_02239, RfbU-2, A6M23_12265, YhiN
Mixed, incl. Protein of unknown function (DUF1778), and N-acetyltransferase activity: GCA_002079865_00674, GCA_002079865_00675, GCA_002079865_00676, mshD, GCA_002079865_01261, GCA_002079865_01316, A6M23_08810, A6M23_08805, GCA_002079865_01863, A6M23_08800, A6M23_08795, A6M23_08790, A6M23_08785, GCA_002079865_02234, GCA_002079865_02235, GCA_002079865_02236, GCA_002079865_02239, RfbU-2
Mixed, incl. Protein of unknown function (DUF1778), and N-acetyltransferase activity: GCA_002079865_00675, mshD, GCA_002079865_01261, GCA_002079865_01316, A6M23_08810, A6M23_08805, GCA_002079865_01863, A6M23_08800, A6M23_08795, A6M23_08790, A6M23_08785, GCA_002079865_02235
Protein of unknown function (DUF1778), and Acetyltransferase (GNAT) domain: GCA_002079865_00675, mshD, GCA_002079865_01261, A6M23_08810, A6M23_08805, GCA_002079865_02235
Mixed, incl. Vibrio phage ICP1, Orf50, and GNAT domain: GCA_002079865_01863, A6M23_08800, A6M23_08795, A6M23_08790, A6M23_08785
Mostly uncharacterized, incl. HTH domain, and Acetyltransferase (GNAT) family: GCA_002079865_00523, GCA_002079865_00524, GCA_002079865_00525, niaR, A6M23_05340, ycgJ, A6M23_05360, A6M23_05365, A6M23_05370, GCA_002079865_01845, yqjI
Mixed, incl. Methyltransferase type 11, and Phosphate-starvation-induced PsiE-like: A6M23_05340, ycgJ, A6M23_05360, A6M23_05365, A6M23_05370
Mixed, incl. HipA N-terminal domain, and Helix-turn-helix XRE-family like proteins: hipA_1, GCA_002079865_00305, GCA_002079865_00306, GCA_002079865_00307, GCA_002079865_00308, GCA_002079865_00753, GCA_002079865_00754, GCA_002079865_01441, GCA_002079865_01442, A6M23_05065, A6M23_05070, A6M23_05080, A6M23_05085, GCA_002079865_01448, A6M23_05090, A6M23_08820, hipA_2, A6M23_06125, hipA_3, A6M23_06130, GCA_002079865_03949, GCA_002079865_03950
Mixed, incl. HipA N-terminal domain, and Helix-turn-helix XRE-family like proteins: hipA_1, GCA_002079865_00305, GCA_002079865_00306, GCA_002079865_00307, GCA_002079865_00308, GCA_002079865_00753, GCA_002079865_00754, A6M23_08820, hipA_2, A6M23_06125, hipA_3, A6M23_06130
HipA N-terminal domain, and Helix-turn-helix XRE-family like proteins: hipA_1, GCA_002079865_00305, A6M23_06125, hipA_3, A6M23_06130
Mostly uncharacterized, incl. Bacteriophage-associated immunity protein: GCA_002079865_01441, GCA_002079865_01442, A6M23_05065, A6M23_05070, A6M23_05080, A6M23_05085, GCA_002079865_01448, A6M23_05090
Mixed, incl. Hydrolase activity, hydrolyzing N-glycosyl compounds, and DEAD-like helicases superfamily: GCA_002079865_00484, GCA_002079865_00485, GCA_002079865_00487, GCA_002079865_00488, GCA_002079865_00489, GCA_002079865_00490, GCA_002079865_00491, GCA_002079865_00492, GCA_002079865_00493, GCA_002079865_00495, GCA_002079865_00496, GCA_002079865_00497, GCA_002079865_00498, GCA_002079865_00499, GCA_002079865_00500, GCA_002079865_00501, GCA_002079865_00502, deaD_1, GCA_002079865_00504, GCA_002079865_00505, Udg
Mixed, incl. Uracil DNA N-glycosylase activity, and This presumed protein contains 3 highly conserved polar groups that could form an active site. These are an arginine, glutamate and serine, hence the RES domain. RES is found widely distributed in bacteria, it has about 150 residues in length.: GCA_002079865_00495, GCA_002079865_00496, GCA_002079865_00497, GCA_002079865_00498, GCA_002079865_00499, GCA_002079865_00500, GCA_002079865_00501, GCA_002079865_00502, deaD_1, GCA_002079865_00504, GCA_002079865_00505, Udg
Mostly uncharacterized, incl. This presumed protein contains 3 highly conserved polar groups that could form an active site. These are an arginine, glutamate and serine, hence the RES domain. RES is found widely distributed in bacteria, it has about 150 residues in length.: GCA_002079865_00495, GCA_002079865_00496, GCA_002079865_00497, GCA_002079865_00498, GCA_002079865_00499, GCA_002079865_00501, GCA_002079865_00502
Mixed, incl. Clp, repeat (R) domain, and PPIC-type PPIASE domain: envC, CtpA, yraA, A6M23_15785, clpS, clpA, selO
Mixed, incl. Hormone metabolic process, and DNA replication, synthesis of RNA primer: GCA_002079865_00488, GCA_002079865_00489, GCA_002079865_00490, GCA_002079865_00491, GCA_002079865_00492, GCA_002079865_00493
Mixed, incl. Amyloid fibril formation, and Exonuclease activity: A6M23_17925, log, A6M23_06935, A6M23_06940, A6M23_06945, A6P07_05650, GCA_002079865_01611, GCA_002079865_01612, GCA_002079865_01613, YqaJ, GCA_002079865_01615, tpm, A6M23_19625, A6M23_01300, A6P07_02615, MchF, GCA_002079865_01747, GCA_002079865_01748, A6M23_01275, GCA_002079865_02165, YqaJ-2, GCA_002079865_02167, GCA_002079865_02169, GCA_002079865_02170, GCA_002079865_02829, corA_1, GCA_002079865_03370, A6M23_18640, A6M23_18635, A6M23_09845, A6M23_09850, A6M23_10760, A6P07_13015, A6M23_10770, A6P07_13025
Mostly uncharacterized, incl. Amyloid fibril formation, and YqaJ-like viral recombinase domain: A6M23_17925, log, A6M23_06935, A6M23_06940, A6M23_06945, A6P07_05650, GCA_002079865_01611, GCA_002079865_01612, GCA_002079865_01613, YqaJ, GCA_002079865_01615, tpm, A6M23_19625, A6M23_01300, A6P07_02615, MchF, GCA_002079865_01747, GCA_002079865_01748, A6M23_01275, GCA_002079865_02165, YqaJ-2, GCA_002079865_02167, GCA_002079865_02169, GCA_002079865_02170, A6M23_09845, A6M23_09850, A6M23_10760, A6P07_13015, A6M23_10770, A6P07_13025
Mixed, incl. Amyloid fibril formation, and YqaJ-like viral recombinase domain: A6M23_17925, log, A6M23_06935, A6M23_06940, A6M23_06945, A6P07_05650, GCA_002079865_01611, GCA_002079865_01612, GCA_002079865_01613, YqaJ, GCA_002079865_01615, A6M23_01300, A6P07_02615, MchF, GCA_002079865_01747, GCA_002079865_01748, A6M23_01275, GCA_002079865_02165, YqaJ-2, GCA_002079865_02167, GCA_002079865_02169, GCA_002079865_02170
Mixed, incl. YqaJ-like viral recombinase domain, and Domain of unknown function (DUF932): GCA_002079865_01611, GCA_002079865_01612, GCA_002079865_01613, YqaJ, GCA_002079865_01615, A6M23_01300, MchF, GCA_002079865_02165, YqaJ-2, GCA_002079865_02167, GCA_002079865_02169, GCA_002079865_02170
Mixed, incl. Peptidase C39 family, and YqaJ-like viral recombinase domain: GCA_002079865_01613, YqaJ, GCA_002079865_01615, A6M23_01300, MchF
Mixed, incl. YqaJ-like viral recombinase domain, and Domain of unknown function (DUF932): GCA_002079865_02165, YqaJ-2, GCA_002079865_02167, GCA_002079865_02169, GCA_002079865_02170
Mixed, incl. Cytochrome P460, and Hormone metabolic process: A6M23_17925, log, A6M23_06935, A6M23_06940, A6M23_06945, A6P07_05650
Mixed, incl. Response to metal ion, and FMN-binding split barrel: tpm, A6M23_19625, A6M23_09845, A6M23_09850, A6M23_10760, A6P07_13015, A6M23_10770, A6P07_13025
Mixed, incl. CorA, cytoplasmic domain: GCA_002079865_02829, corA_1, GCA_002079865_03370, A6M23_18640, A6M23_18635
Mostly uncharacterized, incl. HTH domain, and Ligase N family: GCA_002079865_01006, GCA_002079865_01007, GCA_002079865_01008, GCA_002079865_01009, GCA_002079865_01011, GCA_002079865_01012, GCA_002079865_01013, GCA_002079865_01014, GCA_002079865_01015, GCA_002079865_01016, GCA_002079865_01017, GCA_002079865_01018, GCA_002079865_01019, GCA_002079865_01020, GCA_002079865_01021, GCA_002079865_01022, GCA_002079865_01023, GCA_002079865_01024, ligA_1, GCA_002079865_01026, GCA_002079865_01027, GCA_002079865_01028, GCA_002079865_01029, GCA_002079865_01030, GCA_002079865_01031, GCA_002079865_01032, ssb_3, GCA_002079865_01034, GCA_002079865_01035, A6P07_05510, GCA_002079865_01037, GCA_002079865_01038, GCA_002079865_01039, GCA_002079865_01040, GCA_002079865_01042, GCA_002079865_01043, cysH_1, GCA_002079865_01154
Mostly uncharacterized, incl. HTH domain, and Ligase N family: GCA_002079865_01024, ligA_1, GCA_002079865_01026, GCA_002079865_01027, GCA_002079865_01028, GCA_002079865_01029, GCA_002079865_01030, GCA_002079865_01031, GCA_002079865_01032, ssb_3, GCA_002079865_01034, GCA_002079865_01035, A6P07_05510, GCA_002079865_01037, GCA_002079865_01038, GCA_002079865_01039, GCA_002079865_01040, GCA_002079865_01042, GCA_002079865_01043, cysH_1, GCA_002079865_01154
Mostly uncharacterized, incl. Ligase N family, and RadC-like JAB domain: GCA_002079865_01024, ligA_1, GCA_002079865_01026, GCA_002079865_01027, GCA_002079865_01028, GCA_002079865_01029, GCA_002079865_01030, GCA_002079865_01031, GCA_002079865_01032, ssb_3, GCA_002079865_01034, GCA_002079865_01035
